Phenylalanine, tyrosine and tryptophan biosynthesis - Bombus pyrosoma
KEGG pathway bpyo00400
Organism: Bombus pyrosoma (Eukaryotes > Animals > Insects > Hymenoptera)
The steps and any description are KEGG's general ones. This genome's genes are matched to them by orthology.
Class: Metabolism > Amino acid metabolism

Reactions:
- Phenylpyruvate <=> L-Phenylalanine. L-Phenylalanine + 2-Oxoglutarate <=> Phenylpyruvate + L-Glutamate (R00694, EC 2.6.1.1, 2.6.1.5). Catalysed by tyrosine aminotransferase: Tat (122573292); aspartate aminotransferase, cytoplasmic: Got1 (122575978); aspartate aminotransferase, mitochondrial: Got2 (122577942).
- 3-(4-Hydroxyphenyl)pyruvate <=> L-Tyrosine. L-Tyrosine + 2-Oxoglutarate <=> 3-(4-Hydroxyphenyl)pyruvate + L-Glutamate (R00734, EC 2.6.1.1, 2.6.1.5). Catalysed by tyrosine aminotransferase: Tat; aspartate aminotransferase, cytoplasmic: Got1; aspartate aminotransferase, mitochondrial: Got2.
- L-Phenylalanine => L-Tyrosine. Tetrahydrobiopterin + L-Phenylalanine + Oxygen <=> Dihydrobiopterin + L-Tyrosine + H2O (R01795, EC 1.14.16.1). Catalysed by phenylalanine-4-hydroxylase: Hn (122571045).
